One subsystem of EMBL GEMs Pandoraea thiooxydans ATSB16, a genome-scale metabolic model of Pandoraea thiooxydans ATSB16: 3 reactions and 5 genes.
The model file names no subsystems; reactions are grouped by the subsystem or pathway that their identifiers have in BiGG, VMH, KEGG or MetaCyc, so a group may be only a fragment of its pathway.

1. Choline dehydrogenase, EC 1.1.1.1
   Choline + Nicotinamide adenine dinucleotide -> Betaine aldehyde + H+ + Nicotinamide adenine dinucleotide - reduced  (cytosol)
   Genes: WP_047214189.1 or WP_047214731.1 or WP_047214736.1

2. D amino acid oxidase, EC 1.4.3.3
   D-Alanine + H2O + O2 -> Hydrogen peroxide + Ammonium + Pyruvate  (cytosol)
   Genes: WP_047213876.1

3. G glutamyltransferase, EC 2.3.2.2
   L-Alanine + Reduced glutathione -> Cys-Gly + 5 L Glutamyl L alanine  (cytosol)
   Genes: WP_047216665.1

Genes: WP_047214189.1, WP_047214731.1, WP_047214736.1, WP_047213876.1, WP_047216665.1

Subsystem: Other Amino Acid Metabolism